Organism: Kytococcus aerolatus. Proteins placed by automatic annotation (unreviewed entries).

Sub-pathway: protein N(6)-(lipoyl)lysine from octanoyl-[acyl-carrier-protein]
Step 1 of 2: lipoyl(octanoyl) transferase (EC 2.3.1.181). Genes: lipB (SAMN05445756_0357, A0A212T4S1)
  octanoyl-[ACP] + L-lysyl-[protein] = N(6)-octanoyl-L-lysyl-[protein] + holo-[ACP] + H(+) [RHEA:17665]
Step 2 of 2: lipoyl synthase (EC 2.8.1.8). Genes: lipA (SAMN05445756_0358, A0A212T4R1)
  [[Fe-S] cluster scaffold protein carrying a second [4Fe-4S](2+) cluster] + N(6)-octanoyl-L-lysyl-[protein] + 2 oxidized [2Fe-2S]-[ferredoxin] + 2 S-adenosyl-L-methionine + 4 H(+) = [[Fe-S] cluster scaffold protein] + N(6)-[(R)-dihydrolipoyl]-L-lysyl-[protein] + 4 Fe(3+) + 2 hydrogen sulfide + 2 5'-deoxyadenosine + 2 L-methionine + 2 reduced [2Fe-2S]-[ferredoxin] [RHEA:16585]

Pathway: protein lipoylation via endogenous pathway (protein modification) in Kytococcus aerolatus.
